One subsystem of Gut microbiome atlas model msp_1163, a genome-scale metabolic model of unclassified Ruminococcaceae (metagenomic species pangenome msp_1163): 11 reactions.
The model file names no subsystems; reactions are grouped by the subsystem or pathway that their identifiers have in BiGG, VMH, KEGG or MetaCyc, so a group may be only a fragment of its pathway.

reaction | equation | compartment | EC | gene rule | PMID
ATP:D-glucosamine phosphotransferase | ATP + GLUM → ADP + D-Glucosamine phosphate | cytosol | 2.7.1.1, 2.7.1.8 | - | -
D-Glucosamine-6-phosphate ketol-isomerase(deaminating) | H2O + D-Glucosamine phosphate ⇌ NH3 + D-fructose-6-phosphate | cytosol | 3.5.99.6 | - | -
D-Glucosamine 1-phosphate 1,6-phosphomutase | D-Glucosamine1-phosphate ⇌ D-Glucosamine phosphate | cytosol | 5.4.2.10, 5.4.2.2 | - | -
Acetyl-CoA:D-glucosamine-1-phosphate N-acetyltransferase | Acetyl-CoA + D-Glucosamine1-phosphate → CoA + H+ + N-Acetyl-D-glucosamine1-phosphate | cytosol | 2.3.1.157, 2.3.1.4 | - | -
UTP:N-acetyl-alpha-D-glucosamine-1-phosphate uridylyltransferase | UTP + N-Acetyl-D-glucosamine1-phosphate ⇌ PPi + UDP-N-acetylglucosamine | cytosol | 2.7.7.23 | - | -
Phosphoenolpyruvate:UDP-N-acetyl-D-glucosamine | UDP-N-acetylglucosamine + Phosphoenolpyruvate ⇌ Phosphate + H+ + UDP-N-acetylglucosamine enolpyruvate | cytosol | 2.5.1.7 | - | -
UDP-N-acetylmuramate:NADP+ oxidoreductase | NADPH + H+ + UDP-N-acetylglucosamine enolpyruvate → NADP + UDP-MurNAc | cytosol | 1.1.1.158 | - | -
Protein-N(pai)-phosphohistidine:sugar N(pai)-phosphotransferase | H+ + N-Acetyl-D-glucosamine + Protein N-pros-phosphohistidine → N-Acetyl-D-glucosamine 6-phosphate + Protein histidine | cytosol | 2.7.1.69 | - | -
N-Acetyl-D-glucosamine-6-phosphate amidohydrolase | H2O + N-Acetyl-D-glucosamine 6-phosphate → Acetate + D-Glucosamine phosphate | cytosol | 3.5.1.25 | - | -
Protein-N(pai)-phosphohistidine:sugar N(pai)-phosphotransferase | N-Acetylmuramate + Protein N-pros-phosphohistidine ⇌ Protein histidine + MurNAc 6-phosphate | cytosol | 2.7.1.69 | - | -
N-acetylmuramate 6-phosphate hydrolase | H2O + MurNAc 6-phosphate → D-Lactate + N-Acetyl-D-glucosamine 6-phosphate | cytosol | 4.2.1.126 | - | -

Subsystem: Amino sugar and nucleotide sugar metabolism